# Porphyrin metabolism - Myroides odoratimimus
KEGG pathway mod00860
Organism: Myroides odoratimimus (Prokaryotes > Bacteria > Bacteroidota > Myroides)
Derived from the reference map by orthology, which does not show that the pathway is active here.
Class: Metabolism > Metabolism of cofactors and vitamins

[Heme biosynthesis, plants and bacteria, glutamate => heme (module M00121, complete in this genome)]
(1) L-Glutamate => L-Glutamyl-tRNA(Glu). tRNA(Glu) + L-Glutamate + ATP <=> L-Glutamyl-tRNA(Glu) + Diphosphate + AMP (R05578, EC 6.1.1.17). Catalysed by glutamyl-tRNA synthetase: AS202_05410.
(2) L-Glutamyl-tRNA(Glu) => (S)-4-Amino-5-oxopentanoate. L-Glutamyl-tRNA(Glu) + NADPH + H+ <=> (S)-4-Amino-5-oxopentanoate + tRNA(Glu) + NADP+ (R04109, EC 1.2.1.70). Catalysed by glutamyl-tRNA reductase: AS202_04360.
(3) (S)-4-Amino-5-oxopentanoate => 5-Aminolevulinate. 5-Aminolevulinate <=> (S)-4-Amino-5-oxopentanoate (R02272, EC 5.4.3.8). Catalysed by glutamate-1-semialdehyde 2,1-aminomutase: AS202_03045.
(4) 5-Aminolevulinate => Porphobilinogen. 2 5-Aminolevulinate <=> Porphobilinogen + 2 H2O (R00036, EC 4.2.1.24). Catalysed by porphobilinogen synthase: AS202_04325.
(5) Porphobilinogen => Hydroxymethylbilane. 4 Porphobilinogen + H2O <=> Hydroxymethylbilane + 4 Ammonia (R00084, EC 2.5.1.61). Catalysed by hydroxymethylbilane synthase: AS202_04355.
(6) Hydroxymethylbilane => Uroporphyrinogen III. Hydroxymethylbilane <=> Uroporphyrinogen III + H2O (R03165, EC 4.2.1.75). Catalysed by uroporphyrinogen-III synthase: AS202_03680, AS202_04350.
(7) Uroporphyrinogen III => Coproporphyrinogen III. Uroporphyrinogen III <=> Coproporphyrinogen III + 4 CO2 (R03197, EC 4.1.1.37). Catalysed by uroporphyrinogen decarboxylase: hemE (AS202_04345).
(8) Coproporphyrinogen III => Protoporphyrinogen IX. Coproporphyrinogen III + Oxygen <=> Protoporphyrinogen IX + 2 CO2 + 2 H2O (R03220, EC 1.3.3.3). Catalysed by coproporphyrinogen III oxidase: AS202_04335. Alternatively: Coproporphyrinogen III + 2 S-Adenosyl-L-methionine <=> Protoporphyrinogen IX + 2 CO2 + 2 L-Methionine + 2 5'-Deoxyadenosine (R06895, EC 1.3.98.3). Catalysed by oxygen-independent coproporphyrinogen III oxidase: AS202_19545.
(9) Protoporphyrinogen IX => Protoporphyrin. Protoporphyrinogen IX + 3 Acceptor <=> Protoporphyrin + 3 Reduced acceptor (R12605, EC 1.3.99.-). Catalysed by protoporphyrinogen IX oxidase: AS202_04375.
(10) Protoporphyrin => Heme. Protoporphyrin + Fe2+ <=> Heme + 2 H+ (R00310, EC 4.98.1.1). Catalysed by protoporphyrin/coproporphyrin ferrochelatase: AS202_04370.

[Further reactions]
  Cob(II)yrinate a,c diamide => Adenosyl cobyrinate a,c diamide. 2 ATP + 2 Cob(II)yrinate a,c diamide + [Reduced NADPH---hemoprotein reductase] <=> 2 Triphosphate + 2 Adenosyl cobyrinate a,c diamide + [Oxidized NADPH---hemoprotein reductase] (R12184, EC 2.5.1.17). Catalysed by cob(I)alamin adenosyltransferase: AS202_09485.
  Dimethylbenzimidazole => N1-(5-Phospho-alpha-D-ribosyl)-5,6-dimethylbenzimidazole. Nicotinate D-ribonucleotide + Dimethylbenzimidazole <=> Nicotinate + N1-(5-Phospho-alpha-D-ribosyl)-5,6-dimethylbenzimidazole + H+ (R04148, EC 2.4.2.21). Catalysed by nicotinate-nucleotide--dimethylbenzimidazole phosphoribosyltransferase: AS202_09900.
  N1-(5-Phospho-alpha-D-ribosyl)-5,6-dimethylbenzimidazole => alpha-Ribazole. N1-(5-Phospho-alpha-D-ribosyl)-5,6-dimethylbenzimidazole + H2O <=> alpha-Ribazole + Orthophosphate (R04594, EC 3.1.3.73). Catalysed by alpha-ribazole phosphatase: AS202_09890.
  Adenosine-GDP-cobinamide + alpha-Ribazole => Cobamide coenzyme. Cobamide coenzyme + GMP <=> Adenosine-GDP-cobinamide + alpha-Ribazole (R05223, EC 2.7.8.26). Catalysed by adenosylcobinamide-GDP ribazoletransferase: AS202_09895.
  Coproporphyrin III => Fe-coproporphyrin III. Fe-coproporphyrin III + 2 H+ <=> Coproporphyrin III + Fe2+ (R11329, EC 4.99.1.9). Catalysed by protoporphyrin/coproporphyrin ferrochelatase: AS202_04370.
  Cob(I)yrinate a,c diamide => Adenosyl cobyrinate a,c diamide. Cob(I)yrinate a,c diamide + ATP <=> Adenosyl cobyrinate a,c diamide + Triphosphate (R05220, EC 2.5.1.17). Catalysed by cob(I)alamin adenosyltransferase: AS202_09485.
  Uroporphyrinogen I => Coproporphyrinogen I. Uroporphyrinogen I <=> Coproporphyrinogen I + 4 CO2 (R04972, EC 4.1.1.37). Catalysed by uroporphyrinogen decarboxylase: hemE.
  Heme => Heme O. Heme + H2O + trans,trans-Farnesyl diphosphate <=> Heme O + Diphosphate (R07411, EC 2.5.1.141). Catalysed by heme o synthase: AS202_08240.
  Heme O => Heme A. Heme O + H2O + 2 Acceptor <=> Heme A + 2 Reduced acceptor (R07412, EC 1.17.99.9). Catalysed by heme a synthase: AS202_14345.
  Heme => Biliverdin-IX-delta + Fe2+. Heme + 3 Reduced acceptor + 3 Oxygen <=> Biliverdin-IX-delta + CO + Fe2+ + 3 Acceptor + 3 H2O (R11816, EC 1.14.99.58). Catalysed by heme oxygenase (biliverdin-IX-beta and delta-forming): AS202_02655.
  Heme => Biliverdin-IX-beta + Fe2+. Heme + 3 Reduced acceptor + 3 Oxygen <=> Biliverdin-IX-beta + CO + Fe2+ + 3 Acceptor + 3 H2O (R11817, EC 1.14.99.58). Catalysed by heme oxygenase (biliverdin-IX-beta and delta-forming): AS202_02655.
  Cob(I)alamin => Cobamide coenzyme. ATP + Cob(I)alamin <=> Triphosphate + Cobamide coenzyme (R01492, EC 2.5.1.17). Catalysed by cob(I)alamin adenosyltransferase: AS202_09485.
  Cobinamide => Adenosyl cobinamide. ATP + Cobinamide <=> Triphosphate + Adenosyl cobinamide (R07268, EC 2.5.1.17). Catalysed by cob(I)alamin adenosyltransferase: AS202_09485.

[Modules complete in this genome]
  Heme biosynthesis, plants and bacteria, glutamate => heme (M00121)
